Organism: Priestia aryabhattai. Proteins placed by automatic annotation (unreviewed entries).

Sub-pathway: XMP from IMP
Step 1 of 1: IMP dehydrogenase (EC 1.1.1.205). Genes: guaB (HNP21_006321, A0A7W3NHI6)
  IMP + NAD(+) + H2O = XMP + NADH + H(+) [RHEA:11708]

Pathway: XMP biosynthesis via de novo pathway (purine metabolism) in Priestia aryabhattai.
